Organism: Mus musculus (translated from human by orthology)
Modification: phosphorylation

Substrates and sites (the sources may list a subunit or partner of the modifying enzyme):
- Adrb2: Ser355 [PhosphoSite, phosphoELM]; Ser356 [PhosphoSite, phosphoELM]
- Bdkrb2: Ser367 [KEA; PMID 11517230]; Ser374 [KEA; PMID 11517230]; Ser376 [KEA; PMID 11517230]
- Ccr5: Ser338 [HPRD, PhosphoSite, phosphoELM]; Ser344 [HPRD, PhosphoSite, phosphoELM]; Ser351 [HPRD, PhosphoSite, phosphoELM]
- Chrm2: Ser232 [PhosphoSite, phosphoELM]; Ser234 [PhosphoSite, phosphoELM]; Thr271 [PhosphoSite, phosphoELM]; Ser282 [PhosphoSite, phosphoELM]; Ser283 [PhosphoSite, phosphoELM]; Ser286 [PhosphoSite, phosphoELM]; Thr287 [PhosphoSite, phosphoELM]; Ser288 [PhosphoSite, phosphoELM]; Ser290 [PhosphoSite, phosphoELM]; Ser294 [PhosphoSite, phosphoELM]; Thr302 [PhosphoSite, phosphoELM]; Thr307 [PhosphoSite, phosphoELM]; Ser309 [PhosphoSite, phosphoELM]; Thr310 [PhosphoSite, phosphoELM]; Ser311 [PhosphoSite, phosphoELM]
- Ffar4: Thr347 [PhosphoSite]; Ser350 [PhosphoSite]; Ser357 [PhosphoSite]
- [this protein]: Ser21 [HPRD, KEA, PhosphoSite, SIGNOR, phosphoELM; PMID 1527025, 15946941]
- Mc4r: Thr312 [HPRD, PhosphoSite, phosphoELM]; Ser329 [HPRD, PhosphoSite, phosphoELM]; Ser330 [HPRD, PhosphoSite, phosphoELM]
- Rho: Ser334 [HPRD, KEA, NCI-PID, Reactome, SIGNOR, phosphoELM; PMID 11498053, 11910029, 8617805, 9099669, 3014340]; Ser334 [PhosphoSite]; Ser338 [HPRD, KEA, Reactome, SIGNOR, phosphoELM; PMID 11498053, 11910029, 8617805]; Ser338 [PhosphoSite]; Thr340 [KEA, NCI-PID; PMID 9169442, 3014340]; Ser343 [HPRD, KEA, NCI-PID, Reactome, SIGNOR, phosphoELM; PMID 11498053, 11910029, 8617805, 9169442, 3014340]

Enzyme: Grk1